Pathway: Homologous recombination - Kushneria phosphatilytica
KEGG pathway kuy03440
Organism: Kushneria phosphatilytica (Prokaryotes > Bacteria > other Gammaproteobacteria > Kushneria)
Projected from a reference pathway through KEGG orthologs, so not all of it need apply to this organism.
Class: Genetic Information Processing > Replication and repair

Genes
  FY550_13390: DHH family phosphoesterase [K07462; EC 3.1.-.-]
  ssb (FY550_13865): single-stranded DNA-binding protein [K03111]
  recF (FY550_00015): DNA replication/repair protein RecF [K03629]
  recO (FY550_07565): DNA repair protein RecO [K03584]
  recR (FY550_10730): recombination protein RecR [K06187]
  recA (FY550_04155): recombinase RecA [K03553]
  polA (FY550_02475): DNA polymerase I [K02335; EC 2.7.7.7]
  ruvA (FY550_08295): Holliday junction branch migration protein RuvA [K03550]
  ruvB (FY550_08290): Holliday junction branch migration DNA helicase RuvB [K03551; EC 5.6.2.4]
  ruvC (FY550_08300): crossover junction endodeoxyribonuclease RuvC [K01159; EC 3.1.21.10]
  recG (FY550_16460): ATP-dependent DNA helicase RecG [K03655; EC 5.6.2.4]
  recB (FY550_09550): exodeoxyribonuclease V subunit beta [K03582; EC 3.1.11.5]
  recC (FY550_09620): exodeoxyribonuclease V subunit gamma [K03583; EC 3.1.11.5]
  recD (FY550_09545): exodeoxyribonuclease V subunit alpha [K03581; EC 3.1.11.5]
  dnaE (FY550_13005): DNA polymerase III subunit alpha [K02337; EC 2.7.7.7]
  dnaN (FY550_00010): DNA polymerase III subunit beta [K02338; EC 2.7.7.7]
  FY550_10740: DNA polymerase III subunit gamma/tau [K02343; EC 2.7.7.7]
  FY550_10545: DNA polymerase III subunit delta [K02340; EC 2.7.7.7]
  FY550_07425: DNA polymerase III subunit delta' [K02341; EC 2.7.7.7]
  dnaQ (FY550_07925): DNA polymerase III subunit epsilon [K02342; EC 2.7.7.7]
  FY550_07955: DNA polymerase III subunit epsilon [K02342; EC 2.7.7.7]
  FY550_03145: DNA polymerase III subunit chi [K02339; EC 2.7.7.7]
  FY550_12880: primosomal protein N' [K04066; EC 5.6.2.4]
